Asparagine biosynthesis in Candidatus Nitrosopelagicus brevis CN25

Genome GCF_000812185.1 (Nitrososphaerota); 1 of 2 orthologous groups present.

- AsnB, Asparagine synthetase B (glutamine-hydrolyzing) (COG0367; EC 6.3.5.4): T478_RS00660 (WP_048104389.1, 406 aa), T478_RS01600 (WP_238573620.1, 247 aa), T478_RS03995 (WP_048105407.1, 315 aa)
Not found in this genome: AsnA (COG2502)
